Organism: Blastococcus mobilis. Proteins placed by automatic annotation (unreviewed entries).

Sub-pathway: GDP-L-fucose from GDP-alpha-D-mannose
Step 2 of 2: GDP-L-fucose synthase (EC 1.1.1.271). Genes: fcl (SAMN06272737_12470, A0A238Z2W0)
  GDP-beta-L-fucose + NADP(+) = GDP-4-dehydro-alpha-D-rhamnose + NADPH + H(+) [RHEA:18885]

Pathway: GDP-L-fucose biosynthesis via de novo pathway (nucleotide-sugar biosynthesis) in Blastococcus mobilis.
